Glycerophospholipid metabolism in Pseudomonas veronii 1YdBTEX2
Subsystem of Pseudomonas_veronii_1YdBTEX2_SEED_model (auz107/DS_Lab), a genome-scale metabolic model of Pseudomonas veronii 1YdBTEX2. It holds 6 reactions and 6 genes.
The model file names no subsystems; reactions are grouped by the subsystem or pathway that their identifiers have in BiGG, VMH, KEGG or MetaCyc, so a group may be only a fragment of its pathway.

- H2O + Glycerophosphoethanolamine → Aminoethanol + Glycerol-3-phosphate in the cytosol_0. sn-Glycero-3-phosphoethanolamine glycerophosphohydrolase (EC 3.1.4.2), encoded by kb|g.31903.CDS.3103 or kb|g.31903.CDS.4732.
- FAD + Glycerol-3-phosphate ⇌ FADH2 + Glycerone-phosphate in the cytosol_0. sn-Glycerol-3-phosphate:(acceptor) 2-oxidoreductase (EC 1.1.99.5), encoded by kb|g.31903.CDS.624.
- NADP + Glycerol-3-phosphate ⇌ H+ + Glycerone-phosphate + NADPH in the cytosol_0. sn-Glycerol-3-phosphate:NADP+ 2-oxidoreductase (EC 1.1.1.261), encoded by kb|g.31903.CDS.2915.
- Glycerol-3-phosphate + NAD ⇌ H+ + NADH + Glycerone-phosphate in the cytosol_0. sn-Glycerol-3-phosphate:NAD+ 2-oxidoreductase (EC 1.1.1.8), encoded by kb|g.31903.CDS.2915.
- Aminoethanol → NH3 + Acetaldehyde in the cytosol_0. Ethanolamine ammonia-lyase (EC 4.3.1.7), encoded by kb|g.31903.CDS.4269 or kb|g.31903.CDS.4393.
- Glycerophosphocholine + H2O → Glycerol-3-phosphate + Choline in the cytosol_0. sn-Glycero-3-phosphocholine glycerophosphohydrolase (EC 3.1.4.2), encoded by kb|g.31903.CDS.3103 or kb|g.31903.CDS.4732.